Polypeptide chain elongation in Bacillus fungorum

Class: Protein biosynthesis. Proteins placed by automatic annotation (unreviewed entries).

Other members. Genes: efp (CO726_01040, A0A2G6QJF1)
